Organism: Aerococcus agrisoli. Proteins placed by automatic annotation (unreviewed entries).

Sub-pathway: CTP from cytidine
Step 1 of 3: uridine/cytidine kinase (EC 2.7.1.48). Genes: udk (EF384_06920, A0A3N4GIY1)
  cytidine + ATP = CMP + ADP + H(+) [RHEA:24674]
  uridine + ATP = UMP + ADP + H(+) [RHEA:16825]

Pathway: CTP biosynthesis via salvage pathway (pyrimidine metabolism) in Aerococcus agrisoli.
